Organism: Pigmentiphaga aceris. Proteins placed by automatic annotation (unreviewed entries).

Sub-pathway: 2-hydroxy-3-oxobutyl phosphate from D-ribulose 5-phosphate
Step 1 of 1: 3,4-dihydroxy-2-butanone-4-phosphate synthase (EC 4.1.99.12). Genes: ribB (FXN63_04185, A0A5C0ASA9)
  D-ribulose 5-phosphate = (2S)-2-hydroxy-3-oxobutyl phosphate + formate + H(+) [RHEA:18457]

Sub-pathway: 5-amino-6-(D-ribitylamino)uracil from GTP
Step 1 of 4: GTP cyclohydrolase II (EC 3.5.4.25). Genes: FXN63_22815 (A0A5C0B650)
  GTP + 4 H2O = 2,5-diamino-6-hydroxy-4-(5-phosphoribosylamino)-pyrimidine + formate + 2 phosphate + 3 H(+) [RHEA:23704]
Step 2 of 4: diaminohydroxyphosphoribosylaminopyrimidine deaminase (EC 3.5.4.26); 5-amino-6-(5-phosphoribosylamino)uracil reductase (EC 1.1.1.193). Genes: ribD (FXN63_04090, A0A5C0B2M4)
  2,5-diamino-6-hydroxy-4-(5-phosphoribosylamino)-pyrimidine + H2O + H(+) = 5-amino-6-(5-phospho-D-ribosylamino)uracil + NH4(+) [RHEA:21868]
  5-amino-6-(5-phospho-D-ribitylamino)uracil + NADP(+) = 5-amino-6-(5-phospho-D-ribosylamino)uracil + NADPH + H(+) [RHEA:17845]

Sub-pathway: riboflavin from 2-hydroxy-3-oxobutyl phosphate and 5-amino-6-(D-ribitylamino)uracil
Step 1 of 2: 6,7-dimethyl-8-ribityllumazine synthase (EC 2.5.1.78). Genes: ribH (FXN63_02555, A0A5C0AS97), ribH (FXN63_04190, A0A5C0AUW3)
  (2S)-2-hydroxy-3-oxobutyl phosphate + 5-amino-6-(D-ribitylamino)uracil = 6,7-dimethyl-8-(1-D-ribityl)lumazine + phosphate + 2 H2O + H(+) [RHEA:26152]

Pathway: riboflavin biosynthesis (cofactor biosynthesis) in Pigmentiphaga aceris.
